Organism: Peribacillus asahii. Proteins placed by automatic annotation (unreviewed entries).

Member: coproporphyrinogen III oxidase (coproporphyrin-forming) (EC 1.3.3.15). Genes: D1953_12380 (A0A398B5F9)
  coproporphyrinogen III + 3 O2 = coproporphyrin III + 3 H2O2 [RHEA:43436]
Member: coproporphyrin ferrochelatase (EC 4.99.1.9). Genes: hemH (D1953_10400, A0A398B9G9)
  Fe-coproporphyrin III + 2 H(+) = coproporphyrin III + Fe(2+) [RHEA:49572]

Pathway: protoheme biosynthesis (porphyrin-containing compound metabolism) in Peribacillus asahii.
